One subsystem of EMBL GEMs Streptomyces griseus subsp griseus NBRC 13350, a genome-scale metabolic model of Streptomyces griseus subsp griseus NBRC 13350: 106 reactions and 70 genes.
The model file names no subsystems; reactions are grouped by the subsystem or pathway that their identifiers have in BiGG, VMH, KEGG or MetaCyc, so a group may be only a fragment of its pathway.

- 2',3'-Cyclic UMP + H2O => 3'-UMP + H+ in the periplasm. 2',3'-cyclic-nucleotide phosphodiesterase (UMP) (periplasm) (EC 3.1.4.16), encoded by WP_012381363.1.
- 3'-UMP + H2O => Phosphate + Uridine in the periplasm. 3'-nucleotidase (UMP) (periplasm) (EC 3.1.3.6), encoded by WP_012381363.1.
- 2',3'-Cyclic CMP + H2O => 3'-cmp + H+ in the periplasm. 2',3'-cyclic-nucleotide phosphodiesterase (CMP) (periplasm) (EC 3.1.4.16), encoded by WP_012381363.1.
- 3'-cmp + H2O => Cytidine + Phosphate in the periplasm. 3'-nucleotidase (CMP) (periplasm) (EC 3.1.3.6), encoded by WP_012381363.1.
- 2',3'-Cyclic AMP + H2O => 3'-AMP + H+ in the periplasm. 2',3'-cyclic-nucleotide phosphodiesterase (AMP) (periplasm) (EC 3.1.4.16), encoded by WP_012381363.1.
- 3'-AMP + H2O => Adenosine + Phosphate in the periplasm. 3'-nucleotidase (AMP) (periplasm) (EC 3.1.3.6), encoded by WP_012381363.1.
- 2',3'-Cyclic GMP + H2O => 3'-GMP + H+ in the periplasm. 2',3'-cyclic-nucleotide phosphodiesterase (GMP) (periplasm) (EC 3.1.4.16), encoded by WP_012381363.1.
- 3'-GMP + H2O => Guanosine + Phosphate in the periplasm. 3'-nucleotidase (GMP) (periplasm) (EC 3.1.3.6), encoded by WP_012381363.1.
- AMP + ATP <=> 2 ADP in the cytosol. Adenylate kinase (EC 2.7.4.3), encoded by WP_012379459.1.
- AMP + GTP <=> ADP + GDP in the cytosol. Adentylate kinase (GTP) (EC 2.7.4.4), encoded by WP_012379459.1.
- ATP => CAMP + Diphosphate in the cytosol. Adenylate cyclase (EC 4.6.1.1), encoded by WP_003970461.1 or WP_012379329.1.
- CAMP + H2O => AMP + H+ in the cytosol. 3',5'-cyclic-nucleotide phosphodiesterase (EC 3.1.4.53), encoded by WP_003969914.1.
- ADPribose + H2O => AMP + 2 H+ + Alpha-D-Ribose 5-phosphate in the cytosol. ADPribose diphosphatase (EC 3.6.1.13), encoded by WP_003970027.1 or WP_003970037.1 or WP_003970885.1 or WP_012379488.1 or WP_012381606.1.
- ATP + H+ + H2O => ITP + Ammonium in the cytosol. ATP amine hydrolysis (spontaneous) (EC 3.5.4.18), spontaneous (no gene).
- AMP + ITP <=> ADP + IDP in the cytosol. Adentylate kinase (ITP), encoded by WP_012379459.1.
- H2O + ITP => H+ + IDP + Phosphate in the cytosol. Nucleoside-triphosphatase (ITP) (EC 3.6.1.5), encoded by WP_003966421.1 or WP_042495279.1 or WP_042495790.1.
- H2O + ITP => H+ + IMP + Diphosphate in the cytosol. Nucleoside triphosphate pyrophosphorylase (itp) (EC 3.6.1.8), encoded by WP_003968869.1 or WP_012380604.1.
- Cytosine + H+ + H2O => Ammonium + Uracil in the cytosol. Cytosine deaminase (EC 3.5.4.1), encoded by WP_003967010.1 or WP_003967682.1 or WP_012381959.1.
- 5-Phospho-alpha-D-ribose 1-diphosphate + Uracil => Diphosphate + UMP in the cytosol. Uracil phosphoribosyltransferase (EC 2.4.2.9), encoded by WP_003967679.1 or WP_003970359.1.
- H2O + UMP => Phosphate + Uridine in the cytosol. 5'-nucleotidase (UMP) (EC 3.1.3.5), encoded by WP_012378868.1 or WP_012381363.1.
- ATP + Uridine => ADP + H+ + UMP in the cytosol. Uridine kinase  ATPUridine (EC 2.7.1.48), encoded by WP_012378530.1.
- ATP + UMP <=> ADP + UDP in the cytosol. UMP kinase (EC 2.7.4.4), encoded by WP_003965938.1 or WP_012381501.1.
- GTP + Uridine => GDP + H+ + UMP in the cytosol. Uridine kinase (GTP:Uridine) (EC 2.7.1.48), encoded by WP_012378530.1.
- ATP + CMP <=> ADP + CDP in the cytosol. Cytidylate kinase (CMP) (EC 2.7.4.25), encoded by WP_012381501.1.
- ATP + CDP <=> ADP + CTP in the cytosol. Nucleoside-diphosphate kinase (ATP:CDP) (EC 2.7.4.6), encoded by WP_003969184.1.
- CTP + H2O => CDP + H+ + Phosphate in the cytosol. Nucleoside-triphosphatase (CTP) (EC 3.6.1.5), encoded by WP_003966421.1 or WP_042495279.1 or WP_042495790.1.
- CDP + Reduced thioredoxin => DCDP + H2O + Oxidized thioredoxin in the cytosol. Ribonucleoside-diphosphate reductase (CDP) (EC 1.17.4.1), encoded by WP_003964568.1 or WP_003965788.1 or WP_012377766.1 or (WP_003966409.1 and WP_012379109.1).
- ATP + DCMP <=> ADP + DCDP in the cytosol. Cytidylate kinase (dCMP) (EC 2.7.4.25), encoded by WP_012381501.1.
- ATP + DCDP <=> ADP + DCTP in the cytosol. Nucleoside-diphosphate kinase (ATP:dCDP) (EC 2.7.4.6), encoded by WP_003969184.1.
- DCTP + H+ + H2O => DUTP + Ammonium in the cytosol. DCTP deaminase (EC 3.5.4.13), encoded by dcd.
- DUTP + H2O => DUMP + H+ + Diphosphate in the cytosol. DUTP diphosphatase (EC 3.6.1.23), encoded by WP_012378702.1 or WP_012379645.1 or WP_012380604.1.
- DUMP + H2O => Deoxyuridine + Phosphate in the cytosol. 5'-nucleotidase (dUMP) (EC 3.1.3.89), encoded by WP_012378868.1 or WP_012381363.1.
- ATP + Deoxyuridine => ADP + DUMP + H+ in the cytosol. Deoxyuridine kinase (ATP:Deoxyuridine) (EC 2.7.1.21), encoded by WP_003965745.1.
- DUMP + 5,10-Methylenetetrahydrofolate => 7,8-Dihydrofolate + DTMP in the cytosol. Thymidylate synthase (EC 2.1.1.45), encoded by WP_012378098.1.
- ATP + DTMP <=> ADP + DTDP in the cytosol. DTMP kinase (EC 2.7.4.9), encoded by WP_003967421.1.
- ATP + DTDP <=> ADP + DTTP in the cytosol. Nucleoside-diphosphate kinase (ATP:dTDP) (EC 2.7.4.6), encoded by WP_003969184.1.
- DTTP + H2O => DTMP + H+ + Diphosphate in the cytosol. Nucleoside triphosphate pyrophosphorylase (dttp) (EC 3.6.1.19), encoded by WP_012379645.1 or WP_012380604.1.
- DTMP + H2O => Phosphate + Thymidine in the cytosol. 5'-nucleotidase (dTMP) (EC 3.1.3.89), encoded by WP_012378868.1 or WP_012381363.1.
- ATP + Thymidine => ADP + DTMP + H+ in the cytosol. Thymidine kinase (ATP:thymidine) (EC 2.7.1.21), encoded by WP_003965745.1.
- Phosphate + Thymidine <=> 2-Deoxy-D-ribose 1-phosphate + Thymine in the cytosol. Thymidine phosphorylase (EC 2.4.2.4), encoded by WP_012379352.1.
- Deoxyadenosine + Phosphate <=> 2-Deoxy-D-ribose 1-phosphate + Adenine in the cytosol. Purine-nucleoside phosphorylase (Deoxyadenosine) (EC 2.4.2.1), encoded by WP_012379335.1.
- Deoxyguanosine + Phosphate <=> 2-Deoxy-D-ribose 1-phosphate + Guanine in the cytosol. Purine-nucleoside phosphorylase (Deoxyguanosine) (EC 2.4.2.4), encoded by WP_012379335.1.
- Deoxyinosine + Phosphate <=> 2-Deoxy-D-ribose 1-phosphate + Hypoxanthine in the cytosol. Purine-nucleoside phosphorylase (Deoxyinosine) (EC 2.4.2.4), encoded by WP_012379335.1.
- H2O + Hypoxanthine + NAD+ => H+ + NADH + Xanthine in the cytosol. Hypoxanthine dehydrogenase (EC 1.17.1.4), encoded by WP_012378791.1 or WP_042498227.1 or (WP_012381066.1 and WP_012381067.1) or (WP_003965395.1 and WP_003970750.1 and WP_012380718.1) or (WP_003965395.1 and WP_012380718.1 and WP_012382192.1).
- Phosphate + Xanthosine <=> Alpha-D-Ribose 1-phosphate + Xanthine in the cytosol. Purine-nucleoside phosphorylase (Xanthosine) (EC 2.4.2.1), encoded by WP_012379335.1.
- Adenosine + Phosphate <=> Adenine + Alpha-D-Ribose 1-phosphate in the cytosol. Purine-nucleoside phosphorylase (Adenosine) (EC 2.4.2.1), encoded by WP_012379335.1.
- Adenine + 5-Phospho-alpha-D-ribose 1-diphosphate => AMP + Diphosphate in the cytosol. Adenine phosphoribosyltransferase (EC 2.4.2.8), encoded by WP_003970334.1.
- Guanosine + Phosphate <=> Guanine + Alpha-D-Ribose 1-phosphate in the cytosol. Purine-nucleoside phosphorylase (Guanosine) (EC 2.4.2.15), encoded by WP_012379335.1.
- Guanine + H+ + H2O => Ammonium + Xanthine in the cytosol. Guanine deaminase (EC 3.5.4.3), encoded by WP_012381069.1.
- H2O + NAD+ + Xanthine => H+ + NADH + Urate in the cytosol. Xanthine dehydrogenase (EC 1.17.1.4), encoded by WP_012378791.1 or WP_012381226.1 or WP_042498227.1 or (WP_012381066.1 and WP_012381067.1) or (WP_003965395.1 and WP_003970750.1 and WP_012380718.1) or (WP_003965395.1 and WP_012380718.1 and WP_012382192.1).
- 5-Phospho-alpha-D-ribose 1-diphosphate + Xanthine => Diphosphate + Xanthosine 5'-phosphate in the cytosol. Xanthine phosphoribosyltransferase (EC 2.4.2.8), encoded by WP_012379891.1.
- H2O + Xanthosine 5'-phosphate => Phosphate + Xanthosine in the cytosol. 5'-nucleotidase (XMP) (EC 3.1.3.5), encoded by WP_012381363.1.
- Guanine + 5-Phospho-alpha-D-ribose 1-diphosphate => GMP + Diphosphate in the cytosol. Guanine phosphoribosyltransferase (EC 2.4.2.8), encoded by hpt or WP_012379891.1.
- ATP + GMP <=> ADP + GDP in the cytosol. Guanylate kinase (GMP:ATP) (EC 2.7.4.8), encoded by WP_003970368.1.
- GMP + H2O => Guanosine + Phosphate in the cytosol. 5'-nucleotidase (GMP) (EC 3.1.3.5), encoded by WP_012381363.1.
- Inosine + Phosphate <=> Hypoxanthine + Alpha-D-Ribose 1-phosphate in the cytosol. Purine-nucleoside phosphorylase (Inosine) (EC 2.4.2.15), encoded by WP_012379335.1.
- Hypoxanthine + 5-Phospho-alpha-D-ribose 1-diphosphate => IMP + Diphosphate in the cytosol. Hypoxanthine phosphoribosyltransferase (Hypoxanthine) (EC 2.4.2.8), encoded by hpt or WP_012379891.1.
- ATP + DUDP <=> ADP + DUTP in the cytosol. Nucleoside-diphosphate kinase (ATP:dUDP) (EC 2.7.4.6), encoded by WP_003969184.1.
- DCTP + H2O => DCMP + H+ + Diphosphate in the cytosol. Nucleoside triphosphate pyrophosphorylase (dctp) (EC 3.6.1.65), encoded by WP_012379645.1 or WP_012380604.1.
- DCMP + H2O => Deoxycytidine + Phosphate in the cytosol. 5'-nucleotidase (dCMP) (EC 3.1.3.89), encoded by WP_012381363.1.
- Deoxycytidine + H+ + H2O => Deoxyuridine + Ammonium in the cytosol. Deoxycytidine deaminase (EC 3.5.4.5), no gene assigned.
- CTP + H2O => CMP + H+ + Diphosphate in the cytosol. Nucleoside triphosphate pyrophosphorylase (ctp) (EC 3.6.1.8), encoded by WP_012379645.1 or WP_012380604.1.
- 2 GTP => 2 Diphosphate + Cyclic diguanosine monophosphate in the cytosol. Diguanylate cyclase, encoded by WP_003964588.1 or WP_003967705.1 or WP_003968182.1 or WP_003968225.1 or WP_030703045.1 or WP_042496055.1 or WP_042496293.1 or WP_042497119.1.
- GTP + 2 H2O => GMP + 2 H+ + 2 Phosphate in the cytosol. GTP diphosphohydrolase (EC 3.6.1.5), encoded by WP_003970335.1.
- GTP + H+ + H2O => Ammonium + XTP in the cytosol. GTP amine hydrolysis (spontaneous), spontaneous (no gene).
- H2O + XTP => H+ + Diphosphate + Xanthosine 5'-phosphate in the cytosol. Nucleoside triphosphate pyrophosphorylase (xtp) (EC 3.6.1.66), encoded by WP_003968869.1.
- GTP => 3',5'-Cyclic GMP + Diphosphate in the cytosol. Guanylate cyclase (EC 4.6.1.2), encoded by WP_003970461.1.
- 3',5'-Cyclic GMP + H2O => GMP + H+ in the cytosol. 3',5'-cyclic-nucleotide phosphodiesterase (EC 3.1.4.35), encoded by WP_003969914.1.
- H2O + 5-Phosphoguanylyl(3->5)guanosine => 2 GMP + H+ in the cytosol. Linear diguanylate phosphodiesterase, no gene assigned.
- ATP + GDP <=> ADP + GTP in the cytosol. Nucleoside-diphosphate kinase (ATP:GDP) (EC 2.7.4.6), encoded by WP_003969184.1.
- ATP + UDP <=> ADP + UTP in the cytosol. Nucleoside-diphosphate kinase (ATP:UDP) (EC 2.7.4.6), encoded by WP_003969184.1.
- H2O + UTP => H+ + Diphosphate + UMP in the cytosol. Nucleoside triphosphate pyrophosphorylase (utp) (EC 3.6.1.8), encoded by WP_012380604.1.
- UTP + Flavodoxin (reduced) - obsolete => DUTP + H2O + Flavodoxin (oxidized) - obsolete in the cytosol. Ribonucleoside-triphosphate reductase (UTP) (flavodoxin), no gene assigned.
- ATP + H+ + Nicotinate D-ribonucleotide <=> Deamino-NAD+ + Diphosphate in the cytosol. Nicotinate-nucleotide adenylyltransferase (EC 2.7.7.18), encoded by WP_012378882.1 or WP_012381000.1.
- H2O + Xanthosine 5'-phosphate => Phosphate + Xanthosine in the periplasm. 5'-nucleotidase (XMP) (EC 3.1.3.5), encoded by WP_012380251.1.
- H2O + IMP => Inosine + Phosphate in the periplasm. 5'-nucleotidase (IMP) (EC 3.1.3.5), encoded by WP_012380251.1.
- H2O + UMP => Phosphate + Uridine in the periplasm. 5'-nucleotidase (UMP) (EC 3.1.3.5), encoded by WP_012380251.1.
- DCMP + H2O => Deoxycytidine + Phosphate in the periplasm. 5'-nucleotidase (dCMP) (EC 3.1.3.89), encoded by WP_012380251.1.
- CMP + H2O => Cytidine + Phosphate in the cytosol. 5'-nucleotidase (CMP) (EC 3.1.3.91), encoded by WP_012381363.1.
- Cytidine + H+ + H2O => Ammonium + Uridine in the cytosol. Cytidine deaminase (EC 3.5.4.5), encoded by WP_003966781.1.
- ATP + Cytidine => ADP + CMP + H+ in the cytosol. ATP:cytidine 5'-phosphotransferase (EC 2.7.1.48), encoded by WP_012378530.1.
- Cytidine + GTP => CMP + GDP + H+ in the cytosol. Cytidine kinase (GTP) (EC 2.7.1.48), encoded by WP_012378530.1.
- CMP + H2O => Cytidine + Phosphate in the periplasm. 5'-nucleotidase (CMP) (EC 3.1.3.91), encoded by WP_012380251.1.
- DTMP + H2O => Phosphate + Thymidine in the periplasm. 5'-nucleotidase (dTMP) (EC 3.1.3.89), encoded by WP_012380251.1.
- DAMP + H2O => Deoxyadenosine + Phosphate in the periplasm. 5'-nucleotidase (dAMP) (EC 3.1.3.89), encoded by WP_012380251.1.
- AMP + H2O => Adenosine + Phosphate in the cytosol. 5'-nucleotidase (AMP) (EC 3.1.3.5), encoded by WP_012381363.1.
- Adenosine + H+ + H2O => Inosine + Ammonium in the cytosol. Adenosine deaminase (EC 3.5.4.4), encoded by WP_003965914.1 or WP_003969261.1 or WP_012379345.1 or WP_012381069.1.
- Adenosine + ATP => ADP + AMP + H+ in the cytosol. Adenosine kinase (EC 2.7.1.74), encoded by WP_003969628.1 or WP_012379459.1.
- AMP + H2O => Adenosine + Phosphate in the periplasm. 5'-nucleotidase (AMP) (EC 3.1.3.5), encoded by WP_012380251.1.
- DGMP + H2O => Deoxyguanosine + Phosphate in the periplasm. 5'-nucleotidase (dGMP) (EC 3.1.3.89), encoded by WP_012380251.1.
- GMP + H2O => Guanosine + Phosphate in the periplasm. 5'-nucleotidase (GMP) (EC 3.1.3.5), encoded by WP_012380251.1.
- GTP + H2O => GDP + H+ + Phosphate in the cytosol. Nucleoside-triphosphatase (GTP) (EC 3.6.5.6), encoded by WP_003966421.1 or WP_042495279.1 or WP_042495790.1.
- GTP + H2O => GMP + H+ + Diphosphate in the cytosol. Nucleoside triphosphate pyrophosphorylase (gtp) (EC 3.6.1.8), encoded by WP_012380604.1.
- ATP + H2O => AMP + H+ + Diphosphate in the cytosol. Nucleoside triphosphate pyrophosphorylase (atp) (EC 3.6.1.8), encoded by WP_012380604.1.
- ADP + Reduced thioredoxin => DADP + H2O + Oxidized thioredoxin in the cytosol. Ribonucleoside-diphosphate reductase (ADP) (EC 1.17.4.1), encoded by WP_003964568.1 or WP_003965788.1 or WP_012377766.1 or (WP_003966409.1 and WP_012379109.1).
- ATP + DAMP <=> ADP + DADP in the cytosol. Deoxyadenylate kinase (EC 2.7.4.3), encoded by WP_012379459.1 or WP_012380073.1.
- ATP + DADP <=> ADP + DATP in the cytosol. Nucleoside-diphosphate kinase (ATP:dADP) (EC 2.7.4.6), encoded by WP_003969184.1.
- DATP + H2O => DAMP + H+ + Diphosphate in the cytosol. Nucleoside triphosphate pyrophosphorylase (datp) (EC 3.6.1.19), encoded by WP_012380604.1.
- DAMP + H2O => Deoxyadenosine + Phosphate in the cytosol. 5'-nucleotidase (dAMP) (EC 3.1.3.89), encoded by WP_012381363.1.
- Deoxyadenosine + H+ + H2O => Deoxyinosine + Ammonium in the cytosol. Deoxyadenosine deaminase (EC 3.5.4.4), encoded by WP_003965914.1 or WP_003969261.1.
- GDP + Reduced thioredoxin => DGDP + H2O + Oxidized thioredoxin in the cytosol. Ribonucleoside-diphosphate reductase (GDP) (EC 1.17.4.1), encoded by WP_003964568.1 or WP_003965788.1 or WP_012377766.1 or (WP_003966409.1 and WP_012379109.1).
- ATP + DGMP <=> ADP + DGDP in the cytosol. Deoxyguanylate kinase (dGMP:ATP) (EC 2.7.4.8), encoded by WP_003970368.1.
- ATP + DGDP <=> ADP + DGTP in the cytosol. Nucleoside-diphosphate kinase (ATP:dGDP) (EC 2.7.4.6), encoded by WP_003969184.1.
- DGTP + H2O => DGMP + H+ + Diphosphate in the cytosol. Nucleoside triphosphate pyrophosphorylase (dgtp) (EC 3.6.1.19), encoded by WP_012380604.1.
- DGMP + H2O => Deoxyguanosine + Phosphate in the cytosol. 5'-nucleotidase (dGMP) (EC 3.1.3.89), encoded by WP_012381363.1.
- Reduced thioredoxin + UDP => DUDP + H2O + Oxidized thioredoxin in the cytosol. Ribonucleoside-diphosphate reductase (UDP) (EC 1.17.4.1), encoded by WP_003964568.1 or WP_003965788.1 or WP_012377766.1 or (WP_003966409.1 and WP_012379109.1).

Genes: WP_012381363.1, WP_003965914.1, WP_003969261.1, WP_012379345.1, WP_012381069.1, WP_012379459.1, WP_003970461.1, WP_012379329.1, WP_003969628.1, WP_003970027.1, WP_003970037.1, WP_003970885.1, WP_012379488.1, WP_012381606.1, WP_003970334.1, WP_003967010.1, WP_003967682.1, WP_012381959.1, WP_003966781.1, WP_012378530.1, WP_012381501.1, WP_012380073.1, dcd, WP_003970368.1, WP_003964588.1, WP_003967705.1, WP_003968182.1, WP_003968225.1, WP_030703045.1, WP_042496055.1, WP_042496293.1, WP_042497119.1, WP_003967421.1, WP_003965745.1, WP_012378702.1, WP_012379645.1, WP_012380604.1, WP_003970335.1, hpt, WP_012379891.1, WP_012378791.1, WP_042498227.1, WP_012381066.1, WP_012381067.1, WP_003965395.1, WP_003970750.1, WP_012380718.1, WP_012382192.1, WP_003969184.1, WP_012378882.1, WP_012381000.1, WP_012378868.1, WP_012380251.1, WP_003966421.1, WP_042495279.1, WP_042495790.1, WP_003968869.1, WP_003969914.1, WP_012379335.1, WP_003964568.1, WP_003965788.1, WP_012377766.1, WP_003966409.1, WP_012379109.1, WP_012379352.1, WP_012378098.1, WP_003965938.1, WP_003967679.1, WP_003970359.1, WP_012381226.1

Subsystem: Nucleotide Salvage Pathway